Fatty acid oxidation in Bacteroides timonensis AP1
Subsystem of AGORA2 Bacteroides timonensis AP1, a genome-scale metabolic model of Bacteroides timonensis AP1, version 2.01. It holds 6 reactions and 12 genes.

1. Acetyl Coenzyme A Carboxylase (ACCOAC), EC 6.4.1.2
   Acetyl-CoA + ATP + Bicarbonate → ADP + H+ + Malonyl-CoA + phosphate  (cytosol)
   Genes: g.207957.CDS.2019 or g.207957.CDS.5721

2. Malonyl Coenzyme A-Acp Transacylase (MCOATA), EC 2.3.1.85
   acyl carrier protein + Malonyl-CoA ⇌ CoA + Malonyl-[acyl-carrier protein]  (cytosol)
   Genes: g.207957.CDS.5765

3. Acetyl Coenzyme A Acp Transacylase (ACOATA), EC 2.3.1.38
   acyl carrier protein + Acetyl-CoA ⇌ Acetyl-ACP + CoA  (cytosol)
   Genes: (g.207957.CDS.3677 or g.207957.CDS.4539 or g.207957.CDS.5496 or g.207957.CDS.4775 or g.207957.CDS.3497) and (g.207957.CDS.49 or g.207957.CDS.2730 or g.207957.CDS.827)

4. fatty-acid-CoA thioesterase (hexadecanoate) (FACOAE160), EC 3.1.2.2, 3.1.2.22
   H2O + Palmitoyl-CoA (n-C16:0CoA) → CoA + H+ + Hexadecanoate (n-C16:0)  (cytosol)
   Genes: g.207957.CDS.1964

5. fatty-acid-CoA thioesterase (octadecanoate) (FACOAE180), EC 3.1.2.2
   H2O + Stearoyl-CoA (n-C18:0CoA) → CoA + H+ + octadecanoate (n-C18:0)  (cytosol)
   Genes: g.207957.CDS.1964

6. fatty-acid-CoA thioesterase (octadecenoate) (FACOAE181)
   H2O + Octadecenoyl-CoA (n-C18:1CoA) → CoA + H+ + octadecenoate (n-C18:1)  (cytosol)
   Genes: g.207957.CDS.1964